MapMan bin: Amino acid metabolism > biosynthesis > glutamate family > glutamate-derived amino acids > gamma-aminobutyrate (GABA)
Species: Lactuca sativa
Database: MapMan bin assignment (PLAZA 5.0)
Identifier: 4.1.1.1.3
Parent bin: Amino acid metabolism > biosynthesis > glutamate family > glutamate-derived amino acids
Child terms with annotated genes: Amino acid metabolism > biosynthesis > glutamate family > glutamate-derived amino acids > gamma-aminobutyrate (GABA) > glutamate decarboxylase (2)

Amino acid metabolism > biosynthesis > glutamate family > glutamate-derived amino acids > gamma-aminobutyrate (GABA) > glutamate decarboxylase (2):
Lsat_1_v5_gn_2_15261 Lsat_1_v5_gn_2_71561
